EMBL GEMs Streptomyces jeddahensis G25 2015: Murein Recycling
Organism: Streptomyces jeddahensis G25 2015
24 reactions and 17 genes.
The model file names no subsystems; reactions are grouped by the subsystem or pathway that their identifiers have in BiGG, VMH, KEGG or MetaCyc, so a group may be only a fragment of its pathway.

reaction | equation | compartment | EC | gene rule | PMID
D-alanine-D-alanine dipeptidase | D-Alanyl-D-alanine + H2O -> 2 D-Alanine | cytosol | 3.4.13.22 | WP_067277055.1 or WP_067283791.1 | -
Murein D,D-endopeptidase (murein5px4p) (periplasm) | H2O + Two disacharide linked murein units, pentapeptide crosslinked tetrapeptide (A2pm->D-ala) (middle of chain) -> Two linked disacharide pentapeptide and tetrapeptide murein units (uncrosslinked, middle of chain) | periplasm | - | WP_067283022.1 or WP_078066946.1 | -
Murein D,D-endopeptidase (murein4px4px4p) (periplasm) | H2O + Three disacharide linked murein units (tetrapeptide crosslinked tetrapeptide (A2pm->D-ala) & tetrapeptide corsslinked tetrapeptide (A2pm->D-ala)) (middle of chain) -> Three disacharide linked murein units (tetrapeptide crosslinked tetrapeptide (A2pm->D-ala), one uncrosslinked tetrapaptide) (middle of chain) | periplasm | - | WP_067283022.1 or WP_078066946.1 | -
Murein lytic transglycosylase (murein4px4p4p) (periplasm) | Three disacharide linked murein units (tetrapeptide crosslinked tetrapeptide (A2pm->D-ala), one uncrosslinked tetrapaptide) (middle of chain) -> N-Acetyl-D-glucosamine(anhydrous)N-Acetylmuramyl-tetrapeptide + Two disacharide linked murein units, tetrapeptide corsslinked tetrapeptide (A2pm->D-ala) (middle of chain) | periplasm | - | WP_067278157.1 | -
GlcNAc-anhMurNAc tetrapeptide transport in via proton symport (periplasm) | N-Acetyl-D-glucosamine(anhydrous)N-Acetylmuramyl-tetrapeptide [periplasm] + H+ [periplasm] -> N-Acetyl-D-glucosamine(anhydrous)N-Acetylmuramyl-tetrapeptide [cytosol] + H+ [cytosol] | several | - | - | -
N-Acetyl-D-glucosamine(anhydrous)N-Acetylmuramyl-tetrapeptide amidase | N-Acetyl-D-glucosamine(anhydrous)N-Acetylmuramyl-tetrapeptide + H2O -> L-alanine-D-glutamate-meso-2,6-diaminoheptanedioate-D-alanine + N-Acetyl-D-glucosamine(anhydrous)N-Acetylmuramic acid | cytosol | - | WP_067282892.1 | -
Tetrapeptide L,D-carboxypeptidase | L-alanine-D-glutamate-meso-2,6-diaminoheptanedioate-D-alanine + H2O -> L-alanine-D-glutamate-meso-2,6-diaminoheptanedioate + D-Alanine | cytosol | - | - | -
UDP-N-acetylmuramate:L-alanyl-gamma-D-glutamyl-meso-diaminopimelate ligase | L-alanine-D-glutamate-meso-2,6-diaminoheptanedioate + ATP + UDP-N-acetylmuramate -> ADP + H+ + Phosphate + UDP-N-acetylmuramoyl-L-alanyl-D-gamma-glutamyl-meso-2,6-diaminopimelate | cytosol | - | - | -
N-Acetyl-D-glucosamine(anhydrous)N-Acetylmuramyl beta -1,4-N-acetylglucosaminidase | N-Acetyl-D-glucosamine(anhydrous)N-Acetylmuramic acid + H2O -> N-Acetyl-D-glucosamine + 1,6-anhydrous-N-Acetylmuramate | cytosol | - | WP_067275025.1 | -
N-acetylglucosamine kinase | N-Acetyl-D-glucosamine + ATP -> N-Acetyl-D-glucosamine 6-phosphate + ADP + H+ | cytosol | 2.7.1.59 | - | -
1,6-anhydrous-N-Acetylmuramate kinase | 1,6-anhydrous-N-Acetylmuramate + ATP + H2O -> N-acetylmuramate 6-phosphate + ADP + H+ | cytosol | - | - | -
N-Acetyl-D-glucosamine(anhydrous)N-Acetylmuramyl-tetrapeptide beta -1,4-N-acetylglucosaminidase | N-Acetyl-D-glucosamine(anhydrous)N-Acetylmuramyl-tetrapeptide + H2O -> N-Acetyl-D-glucosamine + 1,6-anhydrous-N-Acetylmuramyl-tetrapeptide | cytosol | - | WP_067275025.1 | -
Anhydrous-N-Acetylmuramyl-tetrapeptide amidase | 1,6-anhydrous-N-Acetylmuramyl-tetrapeptide + H2O -> L-alanine-D-glutamate-meso-2,6-diaminoheptanedioate-D-alanine + 1,6-anhydrous-N-Acetylmuramate | cytosol | - | WP_067282892.1 | -
Murein D,D-endopeptidase (murein4px4p) (periplasm) | H2O + Two disacharide linked murein units, tetrapeptide corsslinked tetrapeptide (A2pm->D-ala) (middle of chain) -> Two linked disacharide tetrapeptide murein units (uncrosslinked, middle of chain) | periplasm | - | WP_067283022.1 or WP_078066946.1 | -
Murein lytic transglycosylase (murein4p4p) (periplasm) | Two linked disacharide tetrapeptide murein units (uncrosslinked, middle of chain) -> 2 N-Acetyl-D-glucosamine(anhydrous)N-Acetylmuramyl-tetrapeptide | periplasm | - | WP_067278157.1 | -
Murein L,D-endopeptidase (murein5px3p) (periplasm) | H2O + Two disacharide linked murein units, pentapeptide corsslinked tripeptide (A2pm->A2pm) (middle of chain) -> Two linked disacharide pentapeptide and tripeptide murein units (uncrosslinked, middle of chain) | periplasm | - | WP_067270929.1 or WP_067272183.1 or WP_067275587.1 or WP_067284101.1 or WP_078067601.1 | -
Murein lytic transglycosylase (murein4p3p) (periplasm) | Two linked disacharide tetrapeptide and tripeptide murein units (uncrosslinked, middle of chain) -> N-Acetyl-D-glucosamine(anhydrous)N-Acetylmuramyl-tripeptide + N-Acetyl-D-glucosamine(anhydrous)N-Acetylmuramyl-tetrapeptide | periplasm | - | WP_067278157.1 | -
N-Acetyl-D-glucosamine(anhydrous)N-Acetylmuramyl-tripeptide amidase (periplasm) | N-Acetyl-D-glucosamine(anhydrous)N-Acetylmuramyl-tripeptide + H2O -> L-alanine-D-glutamate-meso-2,6-diaminoheptanedioate + N-Acetyl-D-glucosamine(anhydrous)N-Acetylmuramic acid | periplasm | - | WP_067282892.1 | -
Tripeptide (LalaDgluMdap) transport via ABC system (periplasm) | ATP [cytosol] + H2O [cytosol] + L-alanine-D-glutamate-meso-2,6-diaminoheptanedioate [periplasm] -> L-alanine-D-glutamate-meso-2,6-diaminoheptanedioate [cytosol] + ADP [cytosol] + H+ [cytosol] + Phosphate [cytosol] | several | - | WP_067284047.1 and WP_067284048.1 and WP_067284051.1 and WP_067284184.1 and WP_067285398.1 | -
GlcNAc-anhMurNAc transport in via proton symport (periplasm) | N-Acetyl-D-glucosamine(anhydrous)N-Acetylmuramic acid [periplasm] + H+ [periplasm] -> N-Acetyl-D-glucosamine(anhydrous)N-Acetylmuramic acid [cytosol] + H+ [cytosol] | several | - | - | -
GlcNAc-anhMurNAc tripeptide transport in via proton symport (periplasm) | N-Acetyl-D-glucosamine(anhydrous)N-Acetylmuramyl-tripeptide [periplasm] + H+ [periplasm] -> N-Acetyl-D-glucosamine(anhydrous)N-Acetylmuramyl-tripeptide [cytosol] + H+ [cytosol] | several | - | - | -
N-Acetyl-D-glucosamine(anhydrous)N-Acetylmuramyl-tripeptide amidase | N-Acetyl-D-glucosamine(anhydrous)N-Acetylmuramyl-tripeptide + H2O -> L-alanine-D-glutamate-meso-2,6-diaminoheptanedioate + N-Acetyl-D-glucosamine(anhydrous)N-Acetylmuramic acid | cytosol | - | WP_067282892.1 | -
N-Acetyl-D-glucosamine(anhydrous)N-Acetylmuramyl-tripeptide beta -1,4-N-acetylglucosaminidase | N-Acetyl-D-glucosamine(anhydrous)N-Acetylmuramyl-tripeptide + H2O -> N-Acetyl-D-glucosamine + 1,6-anhydrous-N-Acetylmuramyl-tripeptide | cytosol | - | WP_067275025.1 | -
Anhydrous-N-Acetylmuramyl-tripeptide amidase | 1,6-anhydrous-N-Acetylmuramyl-tripeptide + H2O -> L-alanine-D-glutamate-meso-2,6-diaminoheptanedioate + 1,6-anhydrous-N-Acetylmuramate | cytosol | - | WP_067282892.1 | -